# Glyoxylate and dicarboxylate metabolism - Mycobacterium noviomagense
KEGG pathway mnv00630
Organism: Mycobacterium noviomagense (Prokaryotes > Bacteria > Actinomycetota > Mycobacterium)
Genes are placed on KEGG's reference pathway by orthology. The organism may not use every step.
Only part of this genome's gene assignments is listed here.
Class: Metabolism > Carbohydrate metabolism

Glyoxylate cycle (module M00012, complete in this genome)
1. Acetyl-CoA + Oxaloacetate <=> Citrate. Citrate + CoA <=> Acetyl-CoA + H2O + Oxaloacetate (R00351, EC 2.3.3.1). Catalysed by citrate synthase: gltA2 (MNVI_08570), citA (MNVI_08610).
2. Citrate <=> cis-Aconitate. Citrate <=> cis-Aconitate + H2O (R01325, EC 4.2.1.3). Catalysed by aconitate hydratase A / 2-methylisocitrate dehydratase: MNVI_37060, acn (MNVI_37700).
3. cis-Aconitate <=> Isocitrate. Isocitrate <=> cis-Aconitate + H2O (R01900, EC 4.2.1.3). Catalysed by aconitate hydratase A / 2-methylisocitrate dehydratase: MNVI_37060, acn.
4. Isocitrate => Glyoxylate. Isocitrate <=> Succinate + Glyoxylate (R00479, EC 4.1.3.1). Catalysed by isocitrate/methylisocitrate lyase: icl (MNVI_22700), aceA (MNVI_42090).
5. Acetyl-CoA + Glyoxylate <=> (S)-Malate. (S)-Malate + CoA <=> Acetyl-CoA + H2O + Glyoxylate (R00472, EC 2.3.3.9). Catalysed by malate synthase: glcB (MNVI_40820).
6. (S)-Malate <=> Oxaloacetate. (S)-Malate + NAD+ <=> Oxaloacetate + NADH + H+ (R00342, EC 1.1.1.37). Catalysed by malate dehydrogenase: mdh (MNVI_04690).

Propanoyl-CoA metabolism, propanoyl-CoA => succinyl-CoA (module M00741, complete in this genome)
1. Propanoyl-CoA => (S)-Methylmalonyl-CoA. ATP + Propanoyl-CoA + HCO3- <=> ADP + Orthophosphate + (S)-Methylmalonyl-CoA (R01859, EC 6.4.1.3). Catalysed by acetyl-CoA/propionyl-CoA/long-chain acyl-CoA carboxylase, biotin carboxylase, biotin carboxyl carrier protein: accA3 (MNVI_27890); acetyl-CoA/propionyl-CoA carboxylase carboxyl transferase subunit: accD6 (MNVI_45170).
2. (S)-Methylmalonyl-CoA => (R)-Methylmalonyl-CoA. (R)-Methylmalonyl-CoA <=> (S)-Methylmalonyl-CoA (R02765, EC 5.1.99.1). Catalysed by methylmalonyl-CoA/ethylmalonyl-CoA epimerase: mce (MNVI_03690).
3. (R)-Methylmalonyl-CoA <=> Succinyl-CoA (R00833, EC 5.4.99.2). Catalysed by methylmalonyl-CoA mutase: mutA (MNVI_37900), mutB (MNVI_37910); methylmalonyl-CoA mutase, C-terminal domain: MNVI_10390.

Further reactions
Acetyl-CoA => Acetoacetyl-CoA. 2 Acetyl-CoA <=> CoA + Acetoacetyl-CoA (R00238, EC 2.3.1.9). Catalysed by acetyl-CoA C-acetyltransferase: MNVI_03110, fadA3 (MNVI_06470), MNVI_07920, atoB (MNVI_10280), ltp3 (MNVI_12060), fadA5 (MNVI_12280), fadA2 (MNVI_20030), MNVI_41040.
(2S)-Ethylmalonyl-CoA <=> (2R)-Ethylmalonyl-CoA (R09979, EC 5.1.99.1). Catalysed by methylmalonyl-CoA/ethylmalonyl-CoA epimerase: mce.
Glycolate + Oxygen <=> Glyoxylate + Hydrogen peroxide (R00475, EC 1.1.3.15). Catalysed by glycolate dehydrogenase FAD-linked subunit: MNVI_04520.
Hydrogen peroxide => Oxygen. 2 Hydrogen peroxide <=> Oxygen + 2 H2O (R00009, EC 1.11.1.6). Catalysed by catalase: MNVI_10900.
Glycine => L-Serine. 5,10-Methylenetetrahydrofolate + Glycine + H2O <=> Tetrahydrofolate + L-Serine (R00945, EC 2.1.2.1). Catalysed by glycine hydroxymethyltransferase: glyA1 (MNVI_06260), glyA (MNVI_06270).
Glycine => Ammonia. Glycine + Tetrahydrofolate + NAD+ <=> 5,10-Methylenetetrahydrofolate + Ammonia + CO2 + NADH + H+ (R01221, EC 1.4.1.27). Catalysed by glycine cleavage system P protein (glycine dehydrogenase): gcvP (MNVI_40780); dihydrolipoyl dehydrogenase: lpdC (MNVI_22580); glycine cleavage system T protein (aminomethyltransferase): gcvT (MNVI_44430); glycine cleavage system H protein: gcvH (MNVI_40730).
Formate <=> CO2. Formate + NAD+ <=> H+ + CO2 + NADH (R00519, EC 1.17.1.9). Catalysed by formate dehydrogenase: MNVI_19910.
Oxalyl-CoA => Formyl-CoA. Oxalyl-CoA <=> Formyl-CoA + CO2 (R01908, EC 4.1.1.8). Catalysed by oxalyl-CoA decarboxylase: oxcA (MNVI_11170).
2-Oxoglutarate + Glyoxylate => 2-Hydroxy-3-oxoadipate. 2-Hydroxy-3-oxoadipate + CO2 <=> 2-Oxoglutarate + Glyoxylate (R00474, EC 2.2.1.5). Catalysed by multifunctional 2-oxoglutarate metabolism enzyme: kgd (MNVI_04650).
Glycolate => Glyoxylate. Glycolate + Acceptor <=> Glyoxylate + Reduced acceptor (R00476, EC 1.1.99.14). Catalysed by glycolate dehydrogenase FAD-linked subunit: MNVI_04520.
L-Glutamate => L-Glutamine. ATP + L-Glutamate + Ammonia <=> ADP + Orthophosphate + L-Glutamine (R00253, EC 6.3.1.2). Catalysed by glutamine synthetase: glnA3 (MNVI_41310), glnA1 (MNVI_44620), glnA2 (MNVI_44750).
N-Formylderivatives => Formate. 10-Formyltetrahydrofolate + H2O <=> Formate + Tetrahydrofolate (R00944, EC 3.5.1.10). Catalysed by formyltetrahydrofolate deformylase: purU (MNVI_33000).

Modules complete in this genome
Glyoxylate cycle (M00012)
Propanoyl-CoA metabolism, propanoyl-CoA => succinyl-CoA (M00741)
Glycine cleavage system (M00621)
